Clusters of the STRING functional association network
Organism: Diploscapter pachys
Each line gives the genes, then the name.

WR25_22299 (Uncharacterized protein); WR25_10241 (Uncharacterized protein); WR25_22592 (Helicase ATP-binding domain-containing protein); WR25_04051 (REPA_OB_2 domain-containing protein); WR25_19428 (Uncharacterized protein); WR25_06177 (Uncharacterized protein) -> Mixed, incl. BRCA1-A complex, and Telomeric loop disassembly
WR25_23821 (AAA domain-containing protein); WR25_12383 (Uncharacterized protein); WR25_12384 (Uncharacterized protein); WR25_24242 (Uncharacterized protein); WR25_24608 (Uncharacterized protein); WR25_21271 (Uncharacterized protein); WR25_10375 (Checkpoint protein); WR25_14059 (AAA domain-containing protein); WR25_21750 (DNA polymerase); WR25_06826 (AAA domain-containing protein); WR25_09860 (DNA polymerase); WR25_11409 (Uncharacterized protein); WR25_08344 (Uncharacterized protein); WR25_16536 (Uncharacterized protein); WR25_24033 (HELICc2 domain-containing protein); WR25_04189 (Uncharacterized protein); WR25_26002 (UmuC domain-containing protein); WR25_24092 (DNA polymerase); WR25_02026 (Uncharacterized protein); WR25_22594 (AAA domain-containing protein); WR25_25649 (AAA domain-containing protein); WR25_25650 (Uncharacterized protein); WR25_12999 (Uncharacterized protein); WR25_24001 (DNA ligase); WR25_23510 (AAA domain-containing protein); WR25_06581 (Uncharacterized protein); WR25_16454 (AAA domain-containing protein); FEN1-3 (Flap endonuclease 1); WR25_23588 (UmuC domain-containing protein); WR25_22872 (AAA domain-containing protein); WR25_22949 (Uncharacterized protein); WR25_17952 (AAA domain-containing protein); WR25_00755 (AAA domain-containing protein); WR25_00756 (Uncharacterized protein); WR25_25201 (DNA_pol_E_B domain-containing protein); WR25_15103 (Uncharacterized protein); WR25_22629 (Checkpoint protein); WR25_09812 (ATPase_AAA_core domain-containing protein); WR25_06548 (ATPase_AAA_core domain-containing protein); WR25_05486 (Proliferating cell nuclear antigen); WR25_23172 (AAA domain-containing protein); WR25_02222 (Uncharacterized protein); WR25_15991 (UmuC domain-containing protein); WR25_08992 (Proliferating cell nuclear antigen); WR25_07754 (UmuC domain-containing protein); WR25_26040 (UmuC domain-containing protein) -> Termination of translesion DNA synthesis, and Checkpoint clamp complex
WR25_23821 (AAA domain-containing protein); WR25_12383 (Uncharacterized protein); WR25_12384 (Uncharacterized protein); WR25_24608 (Uncharacterized protein); WR25_21271 (Uncharacterized protein); WR25_10375 (Checkpoint protein); WR25_14059 (AAA domain-containing protein); WR25_06826 (AAA domain-containing protein); WR25_16536 (Uncharacterized protein); WR25_04189 (Uncharacterized protein); WR25_22594 (AAA domain-containing protein); WR25_25649 (AAA domain-containing protein); WR25_23510 (AAA domain-containing protein); WR25_16454 (AAA domain-containing protein); WR25_22872 (AAA domain-containing protein); WR25_22949 (Uncharacterized protein); WR25_17952 (AAA domain-containing protein); WR25_00755 (AAA domain-containing protein); WR25_00756 (Uncharacterized protein); WR25_15103 (Uncharacterized protein); WR25_22629 (Checkpoint protein); WR25_09812 (ATPase_AAA_core domain-containing protein); WR25_06548 (ATPase_AAA_core domain-containing protein); WR25_23172 (AAA domain-containing protein) -> DNA replication factor C complex, and Checkpoint clamp complex
WR25_23821 (AAA domain-containing protein); WR25_12383 (Uncharacterized protein); WR25_21271 (Uncharacterized protein); WR25_14059 (AAA domain-containing protein); WR25_06826 (AAA domain-containing protein); WR25_22594 (AAA domain-containing protein); WR25_25649 (AAA domain-containing protein); WR25_23510 (AAA domain-containing protein); WR25_16454 (AAA domain-containing protein); WR25_22872 (AAA domain-containing protein); WR25_17952 (AAA domain-containing protein); WR25_00755 (AAA domain-containing protein); WR25_09812 (ATPase_AAA_core domain-containing protein); WR25_06548 (ATPase_AAA_core domain-containing protein); WR25_23172 (AAA domain-containing protein) -> DNA polymerase III, clamp loader complex, gamma/delta/delta subunit, C-terminal, and DNA clamp unloading
WR25_23821 (AAA domain-containing protein); WR25_14059 (AAA domain-containing protein); WR25_22594 (AAA domain-containing protein); WR25_16454 (AAA domain-containing protein); WR25_00755 (AAA domain-containing protein) -> DNA polymerase III, clamp loader complex, gamma/delta/delta subunit, C-terminal
WR25_06826 (AAA domain-containing protein); WR25_23510 (AAA domain-containing protein); WR25_22872 (AAA domain-containing protein); WR25_17952 (AAA domain-containing protein); WR25_23172 (AAA domain-containing protein) -> DNA polymerase III, clamp loader complex, gamma/delta/delta subunit, C-terminal
WR25_24608 (Uncharacterized protein); WR25_10375 (Checkpoint protein); WR25_16536 (Uncharacterized protein); WR25_04189 (Uncharacterized protein); WR25_15103 (Uncharacterized protein) -> Checkpoint clamp complex, and Rad17 P-loop domain
WR25_24242 (Uncharacterized protein); WR25_21750 (DNA polymerase); WR25_09860 (DNA polymerase); WR25_08344 (Uncharacterized protein); WR25_26002 (UmuC domain-containing protein); WR25_24092 (DNA polymerase); WR25_02026 (Uncharacterized protein); WR25_12999 (Uncharacterized protein); WR25_24001 (DNA ligase); WR25_06581 (Uncharacterized protein); FEN1-3 (Flap endonuclease 1); WR25_23588 (UmuC domain-containing protein); WR25_25201 (DNA_pol_E_B domain-containing protein); WR25_05486 (Proliferating cell nuclear antigen); WR25_02222 (Uncharacterized protein); WR25_15991 (UmuC domain-containing protein); WR25_08992 (Proliferating cell nuclear antigen); WR25_07754 (UmuC domain-containing protein); WR25_26040 (UmuC domain-containing protein) -> DNA synthesis involved in DNA repair, and Delta DNA polymerase complex
WR25_21750 (DNA polymerase); WR25_09860 (DNA polymerase); WR25_08344 (Uncharacterized protein); WR25_26002 (UmuC domain-containing protein); WR25_24092 (DNA polymerase); WR25_02026 (Uncharacterized protein); WR25_24001 (DNA ligase); WR25_06581 (Uncharacterized protein); FEN1-3 (Flap endonuclease 1); WR25_23588 (UmuC domain-containing protein); WR25_25201 (DNA_pol_E_B domain-containing protein); WR25_05486 (Proliferating cell nuclear antigen); WR25_08992 (Proliferating cell nuclear antigen) -> Delta DNA polymerase complex, and PCNA complex
WR25_09860 (DNA polymerase); WR25_08344 (Uncharacterized protein); WR25_26002 (UmuC domain-containing protein); WR25_24092 (DNA polymerase); WR25_23588 (UmuC domain-containing protein); WR25_25201 (DNA_pol_E_B domain-containing protein); WR25_08992 (Proliferating cell nuclear antigen) -> Delta DNA polymerase complex, and DNA polymerase, Y-family, little finger domain
WR25_21750 (DNA polymerase); WR25_02026 (Uncharacterized protein); WR25_24001 (DNA ligase); WR25_06581 (Uncharacterized protein); FEN1-3 (Flap endonuclease 1); WR25_05486 (Proliferating cell nuclear antigen) -> Delta DNA polymerase complex, and PCNA complex
WR25_26424 (Uncharacterized protein); WR25_19664 (Uncharacterized protein); WR25_19666 (Uncharacterized protein); WR25_18575 (Ubiquitin-related modifier 1 homolog); WR25_18906 (Uncharacterized protein); WR25_16302 (Uncharacterized protein); WR25_07945 (Uncharacterized protein); WR25_13941 (Uncharacterized protein); WR25_05856 (Uncharacterized protein); WR25_19273 (PBPe domain-containing protein); WR25_16712 (Uncharacterized protein) -> Mixed, incl. Guanylate kinase homologues., and Protein localization to early endosome
WR25_09631 (Zinc-hook domain-containing protein); WR25_10733 (Mre11_DNA_bind domain-containing protein); FEN1 (Flap endonuclease 1); WR25_13023 (PARP-type domain-containing protein); WR25_17290 (BRCT domain-containing protein); FEN1-2 (Flap endonuclease 1); WR25_08549 (Uncharacterized protein); WR25_16816 (VWFA domain-containing protein); WR25_10268 (DNA_ligase_A_N domain-containing protein); WR25_14589 (Ku domain-containing protein); WR25_09695 (DNA_LIGASE_A3 domain-containing protein) -> Non-homologous end-joining, and Lagging strand elongation
WR25_09631 (Zinc-hook domain-containing protein); WR25_10733 (Mre11_DNA_bind domain-containing protein); FEN1-2 (Flap endonuclease 1); WR25_08549 (Uncharacterized protein); WR25_16816 (VWFA domain-containing protein); WR25_14589 (Ku domain-containing protein) -> Non-homologous end-joining
WR25_19666 (Uncharacterized protein); WR25_18575 (Ubiquitin-related modifier 1 homolog); WR25_18906 (Uncharacterized protein); WR25_16302 (Uncharacterized protein); WR25_05856 (Uncharacterized protein) -> Mixed, incl. MPP5, SH3 domain, and Ubiquitin-related modifier 1
WR25_03880 (Uncharacterized protein); WR25_22941 (Fanconi-associated nuclease); WR25_08266 (Structure-specific endonuclease subunit SLX1 homolog); WR25_20053 (Uncharacterized protein); WR25_20060 (AA_TRNA_LIGASE_II domain-containing protein) -> Mixed, incl. Slx1-Slx4 complex, and TFB5-like superfamily
WR25_05927 (Uncharacterized protein); WR25_02765 (Protein kinase domain-containing protein); WR25_04087 (Origin recognition complex subunit 1); WR25_02308 (AAA domain-containing protein); WR25_08817 (DNA helicase); WR25_22966 (Uncharacterized protein); WR25_19187 (DNA polymerase); WR25_07134 (DNA helicase); WR25_23737 (Mcl1_mid domain-containing protein); WR25_18201 (Uncharacterized protein); WR25_11124 (Uncharacterized protein); WR25_16984 (CBFD_NFYB_HMF domain-containing protein); WR25_26438 (Uncharacterized protein); WR25_10418 (DNA helicase); WR25_17849 (Uncharacterized protein); WR25_17354 (Uncharacterized protein); WR25_12415 (Uncharacterized protein); WR25_06321 (ANK_REP_REGION domain-containing protein); WR25_20748 (DNA polymerase epsilon subunit); WR25_09447 (Uncharacterized protein); WR25_27297 (Protein kinase domain-containing protein); MCM7 (DNA replication licensing factor MCM7); WR25_06419 (Uncharacterized protein); WR25_07719 (DNA_pol_E_B domain-containing protein); WR25_22591 (MCM domain-containing protein); WR25_27327 (DNA_pol_E_B domain-containing protein); WR25_04037 (Uncharacterized protein); WR25_21309 (DBF4-type domain-containing protein); WR25_14141 (Protein kinase domain-containing protein); WR25_20181 (Uncharacterized protein); WR25_16955 (Uncharacterized protein); WR25_09974 (Uncharacterized protein); WR25_13670 (DNA helicase); WR25_26390 (AAA domain-containing protein); WR25_24762 (Uncharacterized protein); WR25_07419 (DNA helicase); WR25_10725 (DNA polymerase epsilon catalytic subunit); WR25_22994 (Uncharacterized protein); WR25_03570 (DNA polymerase epsilon catalytic subunit); WR25_19117 (DNA polymerase); WR25_19119 (Mcm10 domain-containing protein); WR25_18445 (DNA helicase); WR25_24059 (DNA helicase); WR25_13321 (TIMELESS_C domain-containing protein); WR25_17950 (DNA helicase); WR25_04552 (Uncharacterized protein); WR25_15883 (Uncharacterized protein); WR25_09144 (Uncharacterized protein); WR25_07315 (TIMELESS-interacting protein); WR25_18459 (DNA helicase); WR25_03758 (DNA replication complex GINS protein PSF2); WR25_15240 (DNA replication complex GINS protein PSF2); WR25_00695 (Origin recognition complex subunit 1); WR25_21875 (CDT1_C domain-containing protein); WR25_06226 (DNA primase); WR25_05817 (DNA replication complex GINS protein SLD5) -> Activation of the pre-replicative complex, and GINS complex
WR25_05927 (Uncharacterized protein); WR25_02765 (Protein kinase domain-containing protein); WR25_04087 (Origin recognition complex subunit 1); WR25_02308 (AAA domain-containing protein); WR25_08817 (DNA helicase); WR25_22966 (Uncharacterized protein); WR25_11124 (Uncharacterized protein); WR25_26438 (Uncharacterized protein); WR25_12415 (Uncharacterized protein); WR25_06321 (ANK_REP_REGION domain-containing protein); WR25_09447 (Uncharacterized protein); MCM7 (DNA replication licensing factor MCM7); WR25_06419 (Uncharacterized protein); WR25_04037 (Uncharacterized protein); WR25_14141 (Protein kinase domain-containing protein); WR25_20181 (Uncharacterized protein); WR25_13670 (DNA helicase); WR25_26390 (AAA domain-containing protein); WR25_07419 (DNA helicase); WR25_19119 (Mcm10 domain-containing protein); WR25_24059 (DNA helicase); WR25_17950 (DNA helicase); WR25_04552 (Uncharacterized protein); WR25_18459 (DNA helicase); WR25_00695 (Origin recognition complex subunit 1); WR25_21875 (CDT1_C domain-containing protein) -> DNA replication initiation, and Ribosomal protein S22, mitochondrial
WR25_04087 (Origin recognition complex subunit 1); WR25_02308 (AAA domain-containing protein); WR25_08817 (DNA helicase); WR25_22966 (Uncharacterized protein); WR25_26438 (Uncharacterized protein); WR25_06321 (ANK_REP_REGION domain-containing protein); WR25_09447 (Uncharacterized protein); MCM7 (DNA replication licensing factor MCM7); WR25_06419 (Uncharacterized protein); WR25_04037 (Uncharacterized protein); WR25_20181 (Uncharacterized protein); WR25_13670 (DNA helicase); WR25_26390 (AAA domain-containing protein); WR25_07419 (DNA helicase); WR25_19119 (Mcm10 domain-containing protein); WR25_24059 (DNA helicase); WR25_17950 (DNA helicase); WR25_18459 (DNA helicase); WR25_00695 (Origin recognition complex subunit 1); WR25_21875 (CDT1_C domain-containing protein) -> DNA replication initiation
WR25_04087 (Origin recognition complex subunit 1); WR25_02308 (AAA domain-containing protein); WR25_08817 (DNA helicase); WR25_06321 (ANK_REP_REGION domain-containing protein); WR25_06419 (Uncharacterized protein); WR25_04037 (Uncharacterized protein); WR25_13670 (DNA helicase); WR25_07419 (DNA helicase); WR25_17950 (DNA helicase); WR25_18459 (DNA helicase) -> CDC6 association with the ORC:origin complex, and MCM N-terminal domain
WR25_08817 (DNA helicase); WR25_13670 (DNA helicase); WR25_07419 (DNA helicase); WR25_17950 (DNA helicase); WR25_18459 (DNA helicase) -> MCM N-terminal domain
WR25_26438 (Uncharacterized protein); MCM7 (DNA replication licensing factor MCM7); WR25_26390 (AAA domain-containing protein); WR25_19119 (Mcm10 domain-containing protein); WR25_24059 (DNA helicase); WR25_00695 (Origin recognition complex subunit 1); WR25_21875 (CDT1_C domain-containing protein) -> Mixed, incl. MCM complex, and Cell division protein Cdc6/18
WR25_19187 (DNA polymerase); WR25_07134 (DNA helicase); WR25_23737 (Mcl1_mid domain-containing protein); WR25_18201 (Uncharacterized protein); WR25_16984 (CBFD_NFYB_HMF domain-containing protein); WR25_10418 (DNA helicase); WR25_17849 (Uncharacterized protein); WR25_20748 (DNA polymerase epsilon subunit); WR25_07719 (DNA_pol_E_B domain-containing protein); WR25_22591 (MCM domain-containing protein); WR25_27327 (DNA_pol_E_B domain-containing protein); WR25_16955 (Uncharacterized protein); WR25_09974 (Uncharacterized protein); WR25_24762 (Uncharacterized protein); WR25_10725 (DNA polymerase epsilon catalytic subunit); WR25_22994 (Uncharacterized protein); WR25_03570 (DNA polymerase epsilon catalytic subunit); WR25_19117 (DNA polymerase); WR25_18445 (DNA helicase); WR25_13321 (TIMELESS_C domain-containing protein); WR25_15883 (Uncharacterized protein); WR25_09144 (Uncharacterized protein); WR25_07315 (TIMELESS-interacting protein); WR25_03758 (DNA replication complex GINS protein PSF2); WR25_15240 (DNA replication complex GINS protein PSF2); WR25_06226 (DNA primase); WR25_05817 (DNA replication complex GINS protein SLD5) -> DNA replication initiation, and DNA replication preinitiation complex
WR25_07134 (DNA helicase); WR25_23737 (Mcl1_mid domain-containing protein); WR25_10418 (DNA helicase); WR25_22591 (MCM domain-containing protein); WR25_16955 (Uncharacterized protein); WR25_09974 (Uncharacterized protein); WR25_24762 (Uncharacterized protein); WR25_03570 (DNA polymerase epsilon catalytic subunit); WR25_18445 (DNA helicase); WR25_13321 (TIMELESS_C domain-containing protein); WR25_15883 (Uncharacterized protein); WR25_09144 (Uncharacterized protein); WR25_07315 (TIMELESS-interacting protein); WR25_03758 (DNA replication complex GINS protein PSF2); WR25_15240 (DNA replication complex GINS protein PSF2); WR25_05817 (DNA replication complex GINS protein SLD5) -> DNA replication preinitiation complex, and Replication fork protection complex
WR25_07134 (DNA helicase); WR25_23737 (Mcl1_mid domain-containing protein); WR25_10418 (DNA helicase); WR25_22591 (MCM domain-containing protein); WR25_24762 (Uncharacterized protein); WR25_03570 (DNA polymerase epsilon catalytic subunit); WR25_18445 (DNA helicase); WR25_13321 (TIMELESS_C domain-containing protein); WR25_07315 (TIMELESS-interacting protein); WR25_15240 (DNA replication complex GINS protein PSF2); WR25_05817 (DNA replication complex GINS protein SLD5) -> Mixed, incl. Replication fork protection complex, and GINS complex
WR25_07134 (DNA helicase); WR25_23737 (Mcl1_mid domain-containing protein); WR25_10418 (DNA helicase); WR25_22591 (MCM domain-containing protein); WR25_18445 (DNA helicase) -> MCM domain
WR25_16984 (CBFD_NFYB_HMF domain-containing protein); WR25_17849 (Uncharacterized protein); WR25_20748 (DNA polymerase epsilon subunit); WR25_27327 (DNA_pol_E_B domain-containing protein); WR25_10725 (DNA polymerase epsilon catalytic subunit); WR25_19117 (DNA polymerase); WR25_06226 (DNA primase) -> DNA replication initiation
WR25_15500 (Rad21_Rec8_N domain-containing protein); WR25_16746 (SMC hinge domain-containing protein); WR25_07390 (Non-structural maintenance of chromosomes element 4); WR25_02193 (MAGE domain-containing protein); WR25_16729 (SMC hinge domain-containing protein); WR25_15924 (Uncharacterized protein); WR25_25452 (Serine/threonine-protein kinase PLK); WR25_07697 (Rad21_Rec8_N domain-containing protein); WR25_04145 (Rad21_Rec8_N domain-containing protein); WR25_00840 (Rad21_Rec8_N domain-containing protein); WR25_04144 (Rad21_Rec8 domain-containing protein); WR25_00839 (Rad21_Rec8 domain-containing protein); WR25_19672 (WAPL domain-containing protein); WR25_18370 (Uncharacterized protein); WR25_19478 (Structural maintenance of chromosomes protein); WR25_20184 (Uncharacterized protein); WR25_09037 (SMC_N domain-containing protein); WR25_18573 (SP-RING-type domain-containing protein); WR25_17853 (SMC_N domain-containing protein); WR25_12468 (SMC hinge domain-containing protein); WR25_12469 (SMC_N domain-containing protein); WR25_18912 (Uncharacterized protein); WR25_11877 (SMC hinge domain-containing protein); WR25_07940 (Uncharacterized protein); WR25_10178 (SMC_N domain-containing protein); WR25_10165 (Uncharacterized protein); WR25_10177 (SMC hinge domain-containing protein); WR25_03839 (SMC hinge domain-containing protein); WR25_02903 (Uncharacterized protein); WR25_13638 (SMC_N domain-containing protein); WR25_14226 (AAA_23 domain-containing protein); WR25_00926 (SMC hinge domain-containing protein); WR25_00925 (SMC_N domain-containing protein); WR25_03195 (Uncharacterized protein); WR25_23999 (Uncharacterized protein); WR25_24873 (Uncharacterized protein); WR25_25971 (Uncharacterized protein); WR25_18633 (SCD domain-containing protein); WR25_00330 (Non-structural maintenance of chromosomes element 4); WR25_05551 (SMC hinge domain-containing protein); WR25_02237 (AAA_23 domain-containing protein); WR25_19854 (Uncharacterized protein); WR25_04179 (SMC hinge domain-containing protein); WR25_02495 (Uncharacterized protein); WR25_14173 (Uncharacterized protein); WR25_07075 (SCD domain-containing protein); WR25_14280 (WAPL domain-containing protein); WR25_12883 (SMC_N domain-containing protein); WR25_03843 (Rad21_Rec8_N domain-containing protein); WR25_21530 (Uncharacterized protein) -> Cohesin Loading onto Chromatin, and Smc5-Smc6 complex
WR25_15500 (Rad21_Rec8_N domain-containing protein); WR25_16746 (SMC hinge domain-containing protein); WR25_16729 (SMC hinge domain-containing protein); WR25_15924 (Uncharacterized protein); WR25_25452 (Serine/threonine-protein kinase PLK); WR25_07697 (Rad21_Rec8_N domain-containing protein); WR25_04145 (Rad21_Rec8_N domain-containing protein); WR25_00840 (Rad21_Rec8_N domain-containing protein); WR25_19672 (WAPL domain-containing protein); WR25_18370 (Uncharacterized protein); WR25_19478 (Structural maintenance of chromosomes protein); WR25_20184 (Uncharacterized protein); WR25_17853 (SMC_N domain-containing protein); WR25_12468 (SMC hinge domain-containing protein); WR25_12469 (SMC_N domain-containing protein); WR25_18912 (Uncharacterized protein); WR25_11877 (SMC hinge domain-containing protein); WR25_07940 (Uncharacterized protein); WR25_10178 (SMC_N domain-containing protein); WR25_10165 (Uncharacterized protein); WR25_10177 (SMC hinge domain-containing protein); WR25_00926 (SMC hinge domain-containing protein); WR25_00925 (SMC_N domain-containing protein); WR25_24873 (Uncharacterized protein); WR25_18633 (SCD domain-containing protein); WR25_05551 (SMC hinge domain-containing protein); WR25_19854 (Uncharacterized protein); WR25_04179 (SMC hinge domain-containing protein); WR25_14173 (Uncharacterized protein); WR25_07075 (SCD domain-containing protein); WR25_14280 (WAPL domain-containing protein); WR25_03843 (Rad21_Rec8_N domain-containing protein) -> Cohesin Loading onto Chromatin
WR25_15500 (Rad21_Rec8_N domain-containing protein); WR25_16746 (SMC hinge domain-containing protein); WR25_16729 (SMC hinge domain-containing protein); WR25_07697 (Rad21_Rec8_N domain-containing protein); WR25_04145 (Rad21_Rec8_N domain-containing protein); WR25_19672 (WAPL domain-containing protein); WR25_18370 (Uncharacterized protein); WR25_19478 (Structural maintenance of chromosomes protein); WR25_20184 (Uncharacterized protein); WR25_17853 (SMC_N domain-containing protein); WR25_12468 (SMC hinge domain-containing protein); WR25_12469 (SMC_N domain-containing protein); WR25_18912 (Uncharacterized protein); WR25_11877 (SMC hinge domain-containing protein); WR25_07940 (Uncharacterized protein); WR25_10178 (SMC_N domain-containing protein); WR25_10177 (SMC hinge domain-containing protein); WR25_24873 (Uncharacterized protein); WR25_18633 (SCD domain-containing protein); WR25_05551 (SMC hinge domain-containing protein); WR25_19854 (Uncharacterized protein); WR25_14173 (Uncharacterized protein); WR25_07075 (SCD domain-containing protein); WR25_14280 (WAPL domain-containing protein); WR25_03843 (Rad21_Rec8_N domain-containing protein) -> Cohesin Loading onto Chromatin
WR25_16746 (SMC hinge domain-containing protein); WR25_16729 (SMC hinge domain-containing protein); WR25_07697 (Rad21_Rec8_N domain-containing protein); WR25_04145 (Rad21_Rec8_N domain-containing protein); WR25_19672 (WAPL domain-containing protein); WR25_18370 (Uncharacterized protein); WR25_19478 (Structural maintenance of chromosomes protein); WR25_20184 (Uncharacterized protein); WR25_17853 (SMC_N domain-containing protein); WR25_12468 (SMC hinge domain-containing protein); WR25_07940 (Uncharacterized protein); WR25_18633 (SCD domain-containing protein); WR25_05551 (SMC hinge domain-containing protein); WR25_19854 (Uncharacterized protein); WR25_14173 (Uncharacterized protein); WR25_07075 (SCD domain-containing protein); WR25_14280 (WAPL domain-containing protein); WR25_03843 (Rad21_Rec8_N domain-containing protein) -> Establishment of Sister Chromatid Cohesion
WR25_07697 (Rad21_Rec8_N domain-containing protein); WR25_19672 (WAPL domain-containing protein); WR25_19478 (Structural maintenance of chromosomes protein); WR25_20184 (Uncharacterized protein); WR25_17853 (SMC_N domain-containing protein); WR25_12468 (SMC hinge domain-containing protein); WR25_05551 (SMC hinge domain-containing protein); WR25_19854 (Uncharacterized protein); WR25_07075 (SCD domain-containing protein); WR25_03843 (Rad21_Rec8_N domain-containing protein) -> Establishment of Sister Chromatid Cohesion
WR25_19672 (WAPL domain-containing protein); WR25_19478 (Structural maintenance of chromosomes protein); WR25_20184 (Uncharacterized protein); WR25_07075 (SCD domain-containing protein); WR25_03843 (Rad21_Rec8_N domain-containing protein) -> Regulation of cohesin loading, and Structural maintenance of chromosomes protein
WR25_16729 (SMC hinge domain-containing protein); WR25_04145 (Rad21_Rec8_N domain-containing protein); WR25_18633 (SCD domain-containing protein); WR25_14173 (Uncharacterized protein); WR25_14280 (WAPL domain-containing protein) -> Regulation of cohesin loading, and Structural maintenance of chromosomes protein
